Organism: Zoysia japonica ssp. nagirizaki
Source: MapMan bin assignment (PLAZA 5.0)

Genes assigned to this bin (3):
- Zjn_sc00041.1.g02380.1.am.mkhc
- Zjn_sc00049.1.g02990.1.am.mk
- Zjn_sc00165.1.g00250.1.sm.mkhc

MapMan bin: Protein translocation > endoplasmic reticulum > GET post-translational insertion system > component GET1
Identifier: 23.3.2.2
Parent bin: Protein translocation > endoplasmic reticulum > GET post-translational insertion system
